Biotin biosynthesis in Cellvibrio japonicus Ueda107

Genome GCF_000019225.1 (Gammaproteobacteria); 6 of 8 orthologous groups present.

- UbiE, Ubiquinone/menaquinone biosynthesis C-methylase UbiE/MenG (COG2226): CJA_RS00330 (WP_012485751.1, 249 aa), CJA_RS00505 (WP_012485785.1, 253 aa), CJA_RS00525 (WP_049765373.1, 256 aa), CJA_RS00590 (WP_012485803.1, 195 aa), CJA_RS01030 (WP_041550828.1, 336 aa), CJA_RS02105 (WP_012486110.1, 502 aa), CJA_RS06805 (WP_041551229.1, 282 aa), CJA_RS08810 (WP_041551365.1, 244 aa), CJA_RS09970 (WP_012487657.1, 301 aa), CJA_RS17570 (WP_012489218.1, 249 aa)
- BioF, 7-keto-8-aminopelargonate synthetase (COG0156; EC 2.3.1.47): CJA_RS02100 (WP_041550932.1, 398 aa)
- BioA, Adenosylmethionine-8-amino-7-oxononanoate aminotransferase (COG0161; EC 2.6.1.62): CJA_RS10100 (WP_041551434.1, 438 aa)
- BioD, Dethiobiotin synthetase (COG0132; EC 6.3.3.3): CJA_RS02110 (WP_012486111.1, 228 aa)
- BioB, Biotin synthase (COG0502; EC 2.8.1.6): CJA_RS02095 (WP_049765384.1, 358 aa)
- BirA2, Biotin-protein ligase (COG0340; EC 6.3.4.15): CJA_RS03305 (WP_012486347.1, 334 aa)
Not found in this genome: CypX (COG2124), BioW (COG1424)
